One subsystem of ecModel_batch (Yeast-Species-GEMs, ec_Saccharomyces_cerevisiae_GEM), a genome-scale metabolic model of Saccharomyces cerevisiae S288C: 23 reactions and 10 genes.

- 2-oxobutanoate + H+ + pyruvate => pmet_r_0016 in the mitochondrion. 2-aceto-2-hydroxybutanoate synthase (arm), encoded by (ILV6 [YCL009C] and ILV2 [YMR108W]) or ILV2 [YMR108W].
- pmet_r_0016 [mitochondrion] + 1.7253e-05 prot_P07342 [cytoplasm] + 1.7253e-05 prot_P25605 [cytoplasm] => (S)-2-acetyl-2-hydroxybutanoate [mitochondrion] + CO2 [mitochondrion]. 2-aceto-2-hydroxybutanoate synthase (No1), encoded by ILV6 [YCL009C] and ILV2 [YMR108W].
- pmet_r_0016 [mitochondrion] + 1.7253e-05 prot_P07342 [cytoplasm] => (S)-2-acetyl-2-hydroxybutanoate [mitochondrion] + CO2 [mitochondrion]. 2-aceto-2-hydroxybutanoate synthase (No2), encoded by ILV2 [YMR108W].
- H+ + 2 pyruvate => pmet_r_0097 in the mitochondrion. acetolactate synthase (arm), encoded by (ILV6 [YCL009C] and ILV2 [YMR108W]) or ILV2 [YMR108W].
- 3.4507e-05 prot_P07342 [cytoplasm] + 3.4507e-05 prot_P25605 [cytoplasm] + pmet_r_0097 [mitochondrion] => 2-acetyllactic acid [mitochondrion] + CO2 [mitochondrion]. acetolactate synthase (No1), encoded by ILV6 [YCL009C] and ILV2 [YMR108W].
- 3.4507e-05 prot_P07342 [cytoplasm] + pmet_r_0097 [mitochondrion] => 2-acetyllactic acid [mitochondrion] + CO2 [mitochondrion]. acetolactate synthase (No2), encoded by ILV2 [YMR108W].
- (R,R)-2,3-butanediol + NAD => pmet_r_0003 in the cytoplasm. (R,R)-butanediol dehydrogenase (arm), encoded by BDH1 [YAL060W] or BDH2 [YAL061W].
- pmet_r_0003 + 1.2298e-07 prot_P39714 => (R)-acetoin + H+ + NADH in the cytoplasm. (R,R)-butanediol dehydrogenase (No1), encoded by BDH1 [YAL060W].
- (R)-acetoin + H+ + NADH => pmet_r_0003_REV in the cytoplasm. (R,R)-butanediol dehydrogenase (reversible) (arm), encoded by BDH1 [YAL060W] or BDH2 [YAL061W].
- 1.8519e-06 prot_P39714 + pmet_r_0003_REV => (R,R)-2,3-butanediol + NAD in the cytoplasm. (R,R)-butanediol dehydrogenase (reversible) (No1), encoded by BDH1 [YAL060W].
- 1.5347e-05 prot_P39713 + pmet_r_0003_REV => (R,R)-2,3-butanediol + NAD in the cytoplasm. (R,R)-butanediol dehydrogenase (reversible) (No2), encoded by BDH2 [YAL061W].
- pmet_r_0003 + 2.3304e-08 prot_P39713 => (R)-acetoin + H+ + NADH in the cytoplasm. (R,R)-butanediol dehydrogenase (No2), encoded by BDH2 [YAL061W].
- 2-oxoglutarate + gamma-aminobutyrate + 1.8038e-05 prot_P17649 => L-glutamate + succinic semialdehyde in the cytoplasm. 4-aminobutyrate transaminase (No1), encoded by UGA1 [YGR019W].
- H+ + L-glutamate => pmet_r_0469 in the cytoplasm. glutamate decarboxylase (arm), encoded by GAD1 [YMR250W] or GTO3 [YMR251W].
- pmet_r_0469 + 3.6075e-05 prot_Q04792 => CO2 + gamma-aminobutyrate in the cytoplasm. glutamate decarboxylase (No1), encoded by GAD1 [YMR250W].
- pmet_r_0469 + 0.0010522 prot_Q04806 => CO2 + gamma-aminobutyrate in the cytoplasm. glutamate decarboxylase (No2), encoded by GTO3 [YMR251W].
- H2O + NADP(+) + succinic semialdehyde + 1.5783e-06 prot_P38067 => 2 H+ + NADPH + succinate in the cytoplasm. succinate-semialdehyde dehydrogenase (NADP) (No1), encoded by UGA2 [YBR006W].
- 2 acetyl-CoA + 3.0864e-07 prot_P41338 => acetoacetyl-CoA + CoA in the cytoplasm. acetyl-CoA C-acetyltransferase (No1), encoded by ERG10 [YPL028W].
- acetoacetyl-CoA + acetyl-CoA + H2O + 8.33333e-06 prot_P54839 => 3-hydroxy-3-methylglutaryl-CoA + CoA + H+ in the cytoplasm. hydroxymethylglutaryl CoA synthase (No1), encoded by ERG13 [YML126C].
- acetoacetyl-CoA + CoA + 2.7778e-07 prot_P41338 => 2 acetyl-CoA in the cytoplasm. acetyl-CoA C-acetyltransferase (reversible) (No1), encoded by ERG10 [YPL028W].
- 2 acetyl-CoA [mitochondrion] + 3.0864e-07 prot_P41338 [cytoplasm] => acetoacetyl-CoA [mitochondrion] + CoA [mitochondrion]. acetyl-CoA C-acetyltransferase (No1), encoded by ERG10 [YPL028W].
- acetoacetyl-CoA [mitochondrion] + acetyl-CoA [mitochondrion] + H2O [mitochondrion] + 0.0041646 prot_P54839 [cytoplasm] => 3-hydroxy-3-methylglutaryl-CoA [mitochondrion] + CoA [mitochondrion] + H+ [mitochondrion]. hydroxymethylglutaryl CoA synthase (No1), encoded by ERG13 [YML126C].
- acetoacetyl-CoA [mitochondrion] + CoA [mitochondrion] + 2.7778e-07 prot_P41338 [cytoplasm] => 2 acetyl-CoA [mitochondrion]. acetyl-CoA C-acetyltransferase (reversible) (No1), encoded by ERG10 [YPL028W].

Subsystem: Butanoate metabolism